A KEGG organism pathway
Organism: Enterococcus casseliflavus (Prokaryotes > Bacteria > Bacilli > Enterococcus)
Derived from the reference map by orthology, which does not show that the pathway is active here.

## Reaction sequence 1
(1) L-Serine <=> O-Acetyl-L-serine. L-Serine + Acetyl-CoA <=> O-Acetyl-L-serine + CoA (R00586, EC 2.3.1.30). Catalysed by serine O-acetyltransferase: ECBG_01174.
(2) O-Acetyl-L-serine + Hydrogen sulfide => L-Cysteine. O-Acetyl-L-serine + Hydrogen sulfide <=> L-Cysteine + Acetate (R00897, EC 2.5.1.47). Catalysed by cysteine synthase: ECBG_00809, ECBG_01033.

## Reaction sequence 2 (genes listed for only part of it)
(1) L-Aspartate => 4-Phospho-L-aspartate. ATP + L-Aspartate <=> ADP + 4-Phospho-L-aspartate (R00480, EC 2.7.2.4). Catalysed by aspartate kinase: ECBG_00017.
(2) 4-Phospho-L-aspartate => L-Aspartate 4-semialdehyde. L-Aspartate 4-semialdehyde + Orthophosphate + NADP+ <=> 4-Phospho-L-aspartate + NADPH + H+ (R02291, EC 1.2.1.11). Catalysed by aspartate-semialdehyde dehydrogenase: ECBG_02547.
(3) L-Aspartate 4-semialdehyde <=> L-Homoserine. L-Homoserine + NAD+ <=> L-Aspartate 4-semialdehyde + NADH + H+ (R01773, EC 1.1.1.3). Catalysed by homoserine dehydrogenase: ECBG_00705. Alternatively: L-Homoserine + NADP+ <=> L-Aspartate 4-semialdehyde + NADPH + H+ (R01775, EC 1.1.1.3). Catalysed by homoserine dehydrogenase: ECBG_00705.
(4) L-Homoserine <=> O-Succinyl-L-homoserine. Succinyl-CoA + L-Homoserine <=> CoA + O-Succinyl-L-homoserine (R01777, EC 2.3.1.46). Catalysed by homoserine O-succinyltransferase/O-acetyltransferase: ECBG_00407.
(5) O-Succinyl-L-homoserine => L-Cystathionine. O-Succinyl-L-homoserine + L-Cysteine <=> L-Cystathionine + Succinate (R03260, EC 2.5.1.48). Catalysed by cystathionine gamma-synthase: ECBG_00409.
(6) From the product of step 3: L-Homoserine => O-Phospho-L-homoserine. ATP + L-Homoserine <=> ADP + O-Phospho-L-homoserine (R01771, EC 2.7.1.39). Catalysed by homoserine kinase: ECBG_00707.
(7) O-Phospho-L-homoserine => L-Cystathionine. Reaction R13363. No gene is listed for this step.
(8) L-Cystathionine => L-Homocysteine. L-Cystathionine + H2O <=> L-Homocysteine + Ammonia + Pyruvate (R01286, EC 4.4.1.13). Catalysed by cysteine-S-conjugate beta-lyase: ECBG_00810; cysteine-S-conjugate beta-lyase: ECBG_00408, ECBG_01774.
(9) L-Homocysteine => L-Methionine. Reaction R00946 or R04405. No gene is listed for this step.

## Reaction sequence 3 (genes listed for only part of it)
(1) L-Methionine => S-Adenosyl-L-methionine. Orthophosphate + Diphosphate + S-Adenosyl-L-methionine <=> ATP + L-Methionine + H2O (R00177, EC 2.5.1.6). Catalysed by S-adenosylmethionine synthetase: ECBG_02256.
(2) S-Adenosyl-L-methionine <=> S-Adenosyl-L-homocysteine (R10404, EC 2.1.1.-). Catalysed by putative AdoMet-dependent methyltransferase: ECBG_00811.
(3) S-Adenosyl-L-homocysteine => S-Ribosyl-L-homocysteine. S-Adenosyl-L-homocysteine + H2O <=> S-Ribosyl-L-homocysteine + Adenine (R00194, EC 3.2.2.9). Catalysed by adenosylhomocysteine nucleosidase: ECBG_02332.
(4) S-Ribosyl-L-homocysteine => L-Homocysteine. S-Ribosyl-L-homocysteine <=> (S)-4,5-Dihydroxypentane-2,3-dione + L-Homocysteine (R01291, EC 4.4.1.21). Catalysed by S-ribosylhomocysteine lyase: ECBG_00812.
(5) L-Homocysteine => L-Cystathionine. Reaction R10305. No gene is listed for this step.
(6) L-Cystathionine <=> L-Cysteine. Reaction R01001. No gene is listed for this step.

## Further reactions
  5'-Methylthioadenosine => 5-Methylthio-D-ribose. 5'-Methylthioadenosine + H2O <=> Adenine + 5-Methylthio-D-ribose (R01401, EC 3.2.2.9). Catalysed by adenosylhomocysteine nucleosidase: ECBG_02332.
  S-Adenosyl-L-methionine => S-Adenosyl-L-homocysteine. S-Adenosyl-L-methionine + DNA cytosine <=> S-Adenosyl-L-homocysteine + 5-Methylcytosine in DNA (R04858, EC 2.1.1.37). Catalysed by DNA (cytosine-5)-methyltransferase 1: ECBG_03020, ECBG_03021.
  Methanethiol => L-Methionine. O-Acetyl-L-homoserine + Methanethiol <=> L-Methionine + Acetate (R00651, EC 2.5.1.49). Catalysed by O-acetylhomoserine (thiol)-lyase: ECBG_02162.
  L-Homoserine => O-Acetyl-L-homoserine. Acetyl-CoA + L-Homoserine <=> CoA + O-Acetyl-L-homoserine (R01776, EC 2.3.1.31). Catalysed by homoserine O-succinyltransferase/O-acetyltransferase: ECBG_00407.
  O-Acetyl-L-homoserine => L-Homocysteine. O-Acetyl-L-homoserine + Hydrogen sulfide <=> L-Homocysteine + Acetate (R01287, EC 2.5.1.49). Catalysed by O-acetylhomoserine (thiol)-lyase: ECBG_02162.
  O-Acetyl-L-homoserine => L-Homocysteine. O-Acetyl-L-homoserine + Thiosulfate + Thioredoxin + H+ <=> L-Homocysteine + Sulfite + Thioredoxin disulfide + Acetate (R02026). Catalysed by cystathionine gamma-synthase: ECBG_00409; O-acetylhomoserine (thiol)-lyase: ECBG_02162.
  O-Acetyl-L-homoserine => L-Cystathionine. O-Acetyl-L-homoserine + L-Cysteine <=> L-Cystathionine + Acetate (R03217, EC 2.5.1.48). Catalysed by cystathionine gamma-synthase: ECBG_00409.
  O-Succinyl-L-homoserine => 2-Oxobutanoate. O-Succinyl-L-homoserine + H2O <=> 2-Oxobutanoate + Succinate + Ammonia (R00999, EC 2.5.1.48). Catalysed by cystathionine gamma-synthase: ECBG_00409.
  2-Oxobutanoate <=> (S)-2-Aminobutanoate. (S)-2-Aminobutanoate + 2-Oxoglutarate <=> 2-Oxobutanoate + L-Glutamate (R10991, EC 2.6.1.42). Catalysed by branched-chain amino acid aminotransferase: ECBG_02042.
  O-Succinyl-L-homoserine => L-Homocysteine. O-Succinyl-L-homoserine + Hydrogen sulfide <=> L-Homocysteine + Succinate (R01288, EC 2.5.1.48). Catalysed by cystathionine gamma-synthase: ECBG_00409.
  L-Cysteine <=> Pyruvate. L-Cysteine + H2O <=> Hydrogen sulfide + Pyruvate + Ammonia (R00782, EC 4.4.1.13). Catalysed by cysteine-S-conjugate beta-lyase: ECBG_00810; cysteine-S-conjugate beta-lyase: ECBG_00408, ECBG_01774.
  Mercaptopyruvate => 3-Mercaptolactate. 3-Mercaptolactate + NAD+ <=> Mercaptopyruvate + NADH + H+ (R03104, EC 1.1.1.27). Catalysed by L-lactate dehydrogenase: ECBG_00130, ECBG_03156.
  L-Cystine => Thiocysteine. L-Cystine + H2O <=> Pyruvate + Ammonia + Thiocysteine (R02408, EC 4.4.1.13). Catalysed by cysteine-S-conjugate beta-lyase: ECBG_00810; cysteine-S-conjugate beta-lyase: ECBG_00408, ECBG_01774.
  L-Serine => Dehydroalanine. L-Serine <=> Dehydroalanine + H2O (R00590, EC 4.3.1.17). Catalysed by L-serine dehydratase: ECBG_02035, ECBG_02036.
  O-Phospho-L-serine <=> 3-Phosphonooxypyruvate. O-Phospho-L-serine + 2-Oxoglutarate <=> 3-Phosphonooxypyruvate + L-Glutamate (R04173, EC 2.6.1.52). Catalysed by phosphoserine aminotransferase: ECBG_02540.
  3-Phosphonooxypyruvate <=> 3-Phospho-D-glycerate. 3-Phospho-D-glycerate + NAD+ <=> 3-Phosphonooxypyruvate + NADH + H+ (R01513, EC 1.1.1.95). Catalysed by D-3-phosphoglycerate dehydrogenase / 2-oxoglutarate reductase: ECBG_02541, ECBG_02744.
  O-Phospho-L-serine => L-Cysteine. O-Phospho-L-serine + Hydrogen sulfide <=> L-Cysteine + Orthophosphate (R07274, EC 2.5.1.47). Catalysed by cysteine synthase: ECBG_00809, ECBG_01033.
  L-Methionine S-oxide => L-Methionine. L-Methionine + Thioredoxin disulfide + H2O <=> L-Methionine S-oxide + Thioredoxin (R02025, EC 1.8.4.14). Catalysed by L-methionine (R)-S-oxide reductase: ECBG_02901.

This pathway is Cysteine and methionine metabolism - Enterococcus casseliflavus.
KEGG pathway ecas00270
Class: Metabolism > Amino acid metabolism

## Modules complete in this genome
  Cysteine biosynthesis, serine => cysteine (M00021)
